Regulon: Sp_010850_ckzq targets
Species: Spinacia oleracea
Database: PlantRegMap
Method: promoter scan with the factor's binding motif, no further support

Genes with the motif in their promoter (567):
Sp_000241z9, Sp_000521z20, Sp_000650_mghs, Sp_000681z25, Sp_001520_mpcs, Sp_001570_rfup, Sp_002340_mxzq, Sp_002881z94, Sp_002890_hkyj, Sp_004001z122, Sp_004830_ztkr, Sp_005341z239, Sp_005351z285, Sp_005960_xgfy, Sp_006820_cemk, Sp_007700_hjnd, Sp_007880_ipex, Sp_008430_echm, Sp_008511z482, Sp_008840_kejm, Sp_008970_jxqt, Sp_009090_odrc, Sp_009160_fttf, Sp_009691z508, Sp_010930_tntw,
Sp_010940_cwjz, Sp_011310_nidt, Sp_011460_fqgp, Sp_012270_rjum, Sp_012481z623, Sp_012810_shnr, Sp_013000_rhjc, Sp_013750_fmcn, Sp_014160_pyrf, Sp_014691z703, Sp_014850_kuwq, Sp_015270_ingn, Sp_015840_mdpq, Sp_015920_sapz, Sp_016800_ixyk, Sp_017030_qigq, Sp_018050_nmgn, Sp_018091z787, Sp_019180_dnff, Sp_019400_nmdz, Sp_019520_fxdw, Sp_019600_fzck, Sp_019790_kjgj, Sp_021491z879, Sp_021491z880,
Sp_021760_hkng, Sp_022250_zess, Sp_022340_uwrj, Sp_022600_xpwu, Sp_022700_ssji, Sp_023060_kwxi, Sp_023100_dxyr, Sp_024630_wrwo, Sp_024950_ekfk, Sp_025090_woph, Sp_025250_sirj, Sp_025540_jfmu, Sp_027010_unit, Sp_027230_xpxw, Sp_027730_rnzu, Sp_029070_yqfg, Sp_029391z1097, Sp_029550_hqei, Sp_029750_dyyu, Sp_029790_yocj, Sp_029800_dfxc, Sp_030030_whfc, Sp_030510_hsxt, Sp_030870_hojp, Sp_031000_yhyh,
Sp_031120_wfop, Sp_031390_tzxm, Sp_031460_zgry, Sp_032260_upcc, Sp_032381z1177, Sp_033480_muuw, Sp_034030_jkzp, Sp_034161z1290, Sp_034370_xxfa, Sp_034520_zssd, Sp_035660_tjqo, Sp_035671z1376, Sp_036020_cpij, Sp_036060_eiak, Sp_036370_aqei, Sp_036560_euje, Sp_036630_asdp, Sp_037180_rmdo, Sp_037450_efqs, Sp_037820_qoqj, Sp_038160_umeu, Sp_039110_qhjf, Sp_040350_wdny, Sp_042170_fcwk, Sp_042520_xnnt,
Sp_042860_taxt, Sp_042880_ghyg, Sp_043711z1661, Sp_043871z1667, Sp_044520_awxu, Sp_044521z1678, Sp_044891z1685, Sp_045590_qdat, Sp_045910_xhpa, Sp_046050_etyy, Sp_046290_rsyt, Sp_046410_dkjz, Sp_046740_fsze, Sp_046820_oeoa, Sp_046980_mwoo, Sp_047360_tkhp, Sp_047860_jtik, Sp_048760_gwuq, Sp_049321z1802, Sp_049700_rysj, Sp_049710_fnkg, Sp_049820_moiy, Sp_049900_mdhj, Sp_050820_suup, Sp_051110_ntqu,
Sp_051320_twma, Sp_051420_tmik, Sp_051491z1875, Sp_051740_mpqu, Sp_052010_xfcd, Sp_052381z1898, Sp_052551z1909, Sp_052890_pnjo, Sp_053061z1923, Sp_053451z1939, Sp_053460_hkjh, Sp_054081z1960, Sp_054410_gtfu, Sp_055141z1996, Sp_055230_wtkc, Sp_055690_yqyo, Sp_056160_fjzn, Sp_056500_amqm, Sp_056530_tenc, Sp_056610_yffq, Sp_056630_gguz, Sp_057310_emks, Sp_057620_rwai, Sp_058200_egwi, Sp_058310_drrk,
Sp_059390_kjee, Sp_059960_wucs, Sp_061871z2205, Sp_061871z2207, Sp_062080_phky, Sp_062100_jgme, Sp_062680_nugw, Sp_062990_kkia, Sp_063110_xnqj, Sp_063530_jzar, Sp_063611z2248, Sp_064170_aizt, Sp_064950_ufaw, Sp_065940_wrmd, Sp_066310_ioir, Sp_066380_dtgp, Sp_066620_yfzp, Sp_066670_eytc, Sp_067500_jgex, Sp_067750_fypg, Sp_068190_aoiq, Sp_068211z2384, Sp_068850_fhqn, Sp_068930_ucyq, Sp_069421z2422,
Sp_070000_tqta, Sp_070070_xooc, Sp_070551z2454, Sp_071540_oidj, Sp_072031z2523, Sp_072090_onnu, Sp_072300_ytmm, Sp_072800_idme, Sp_072871z2552, Sp_073100_mtog, Sp_073430_uuws, Sp_073730_xcoe, Sp_073790_oxms, Sp_074060_fdfx, Sp_074590_zesr, Sp_074631z2597, Sp_075110_fjfd, Sp_075591z2661, Sp_075640_kgnt, Sp_075650_ojdr, Sp_075810_zwaf, Sp_075831z2666, Sp_076100_chnz, Sp_076101z2672, Sp_076180_euck,
Sp_079700_rigm, Sp_080861z2824, Sp_081601z2875, Sp_082030_kwei, Sp_082280_yzrf, Sp_082450_sqhf, Sp_082940_jpko, Sp_084581z2994, Sp_085620_usho, Sp_086260_dsgf, Sp_086680_yord, Sp_087010_wpcf, Sp_087040_qeaj, Sp_087360_wgrz, Sp_087390_ewqd, Sp_087520_kric, Sp_088410_tuyt, Sp_088631z3131, Sp_090280_dwsi, Sp_090460_pfyf, Sp_092350_fytf, Sp_092480_kjxr, Sp_092750_jhtq, Sp_093170_gpcm, Sp_093640_epft,
Sp_093860_smfz, Sp_094020_ntig, Sp_094090_guao, Sp_094240_ohfe, Sp_094330_jqks, Sp_094580_jqqu, Sp_094670_dxcq, Sp_094680_xgto, Sp_094740_ufpn, Sp_095240_kwon, Sp_095430_doog, Sp_095790_zxut, Sp_095821z3427, Sp_097280_sxre, Sp_097490_kspo, Sp_097650_cyaa, Sp_097720_eozk, Sp_098190_qeft, Sp_098440_zepn, Sp_098620_uwzj, Sp_099450_wrnx, Sp_099880_gegk, Sp_100751z3642, Sp_101771z3687, Sp_101870_mdns,
Sp_102710_wpki, Sp_103810_nkou, Sp_104100_dxkn, Sp_104120_otma, Sp_105250_jham, Sp_106580_dzhx, Sp_106671z3860, Sp_106840_iftm, Sp_106991z3873, Sp_107261z3940, Sp_107420_hdnm, Sp_108021z4001, Sp_108191z4008, Sp_108470_hhjh, Sp_109320_qydu, Sp_109571z4080, Sp_109640_surt, Sp_109841z4085, Sp_110591z4122, Sp_111021z4155, Sp_111021z4156, Sp_111200_ptow, Sp_111700_hsfx, Sp_112270_ntpo, Sp_112970_woow,
Sp_113440_chxn, Sp_113700_suxh, Sp_113941z4327, Sp_113990_pmda, Sp_114521z4351, Sp_114970_osyf, Sp_115050_csnj, Sp_115200_fjnd, Sp_115500_xqpu, Sp_115680_xyjw, Sp_115930_cnno, Sp_115970_uars, Sp_116030_jspg, Sp_116410_qfyx, Sp_117020_itgw, Sp_117030_wmaw, Sp_117490_wiii, Sp_117840_nina, Sp_118161z4503, Sp_118161z4504, Sp_118210_htgx, Sp_118951z4519, Sp_120180_kwfx, Sp_120671z4593, Sp_121510_wtea,
Sp_121620_ikwf, Sp_121750_satz, Sp_121970_ayaw, Sp_122230_wuut, Sp_122371z4647, Sp_122770_mfco, Sp_123110_crpj, Sp_124461z4713, Sp_124470_tihn, Sp_124680_kyfp, Sp_125571z4753, Sp_127430_hnpx, Sp_127681z4859, Sp_127881z4869, Sp_128160_nrqt, Sp_128320_zwgd, Sp_128660_fody, Sp_128670_kjds, Sp_128810_xxhp, Sp_129020_adxf, Sp_129270_mtax, Sp_130010_hgyk, Sp_130041z4948, Sp_130270_dmqq, Sp_130320_qsxy,
Sp_130640_raaw, Sp_130880_gkqj, Sp_131281z5004, Sp_131420_idjp, Sp_131991z5034, Sp_132920_xgfu, Sp_133180_ccky, Sp_133210_oeyz, Sp_133420_pzmy, Sp_133440_aeew, Sp_133700_wkun, Sp_134050_cxax, Sp_134631z5139, Sp_134950_rkdg, Sp_135890_jdtt, Sp_136170_sfye, Sp_136310_kxkq, Sp_136420_mdnz, Sp_136520_cpdi, Sp_138240_tzkx, Sp_138700_rzmf, Sp_139650_ipis, Sp_139910_phrk, Sp_139971z5362, Sp_140041z5371,
Sp_140360_siqu, Sp_140600_eqih, Sp_141490_fukt, Sp_141711z5457, Sp_141970_wmro, Sp_142460_jrzz, Sp_143130_fnmq, Sp_143310_xark, Sp_144700_mjsr, Sp_145251z5631, Sp_145260_zxqt, Sp_145411z5639, Sp_145700_fojy, Sp_146070_psaz, Sp_146410_qhmq, Sp_146640_yyms, Sp_147371z5743, Sp_147960_icpx, Sp_148351z5783, Sp_148720_onjm, Sp_148790_wmfe, Sp_149361z5863, Sp_150140_ycnd, Sp_150311z5915, Sp_150400_daok,
Sp_150490_ikti, Sp_151650_uats, Sp_151721z5974, Sp_151930_cxhe, Sp_152660_umdn, Sp_153090_pzof, Sp_153790_djas, Sp_153800_moaq, Sp_154100_ofhp, Sp_154960_aicq, Sp_155640_mdro, Sp_155800_psps, Sp_156101z6234, Sp_156990_fuqn, Sp_157170_kwau, Sp_157520_qicq, Sp_157541z6395, Sp_158140_zshu, Sp_158540_isam, Sp_158590_ykrn, Sp_159360_mrif, Sp_159940_dntd, Sp_160491z6606, Sp_160570_uxgf, Sp_161460_yazc,
Sp_162060_rzcu, Sp_162750_qchk, Sp_162770_hxeq, Sp_163091z6738, Sp_163811z6819, Sp_163811z6820, Sp_163900_zkoj, Sp_164291z6906, Sp_164471z6981, Sp_164570_kjmn, Sp_164600_ryjc, Sp_164601z6988, Sp_164740_shaj, Sp_164781z7017, Sp_164801z7056, Sp_164801z7087, Sp_164801z7088, Sp_165160_xjwe, Sp_165280_fcfw, Sp_165340_rkso, Sp_165640_huhp, Sp_165740_dmff, Sp_166400_jcsd, Sp_167130_aikk, Sp_167530_sumx,
Sp_168350_ewuf, Sp_168360_adzm, Sp_168420_jnjr, Sp_168720_jfsm, Sp_169010_uppi, Sp_169430_giut, Sp_170761z7496, Sp_171500_xrnm, Sp_171501z7587, Sp_171811z7675, Sp_172251z7702, Sp_173790_szay, Sp_174021z7847, Sp_174021z7848, Sp_174110_ahnz, Sp_174400_uesu, Sp_174820_kxmh, Sp_174960_qoze, Sp_175140_rafr, Sp_175750_esyu, Sp_176150_kwrt, Sp_176241z8025, Sp_177071z8072, Sp_178720_yexn, Sp_179150_azit,
Sp_179420_engu, Sp_179560_rias, Sp_179681z8234, Sp_180190_wwyy, Sp_180300_cyek, Sp_180660_wrjg, Sp_182010_gfjh, Sp_182910_epms, Sp_183090_gfmu, Sp_183121z8574, Sp_183171z8647, Sp_183430_juzh, Sp_183470_ejrq, Sp_183960_dpau, Sp_183981z8759, Sp_184390_aiqu, Sp_184740_ksfi, Sp_184871z8941, Sp_185431z8982, Sp_186141z9019, Sp_187171z9138, Sp_187241z9146, Sp_187420_gdhm, Sp_187790_tjdp, Sp_187941z9186,
Sp_188300_ypmy, Sp_188380_osmf, Sp_189050_fzxi, Sp_189360_wzkj, Sp_189381z9409, Sp_189650_zyop, Sp_189721z9466, Sp_189721z9467, Sp_190351z9607, Sp_190380_fcaj, Sp_190571z9662, Sp_190790_iwzt, Sp_191350_hiuz, Sp_191870_skch, Sp_192260_pwfw, Sp_192500_nzmu, Sp_192660_ydoq, Sp_192720_qtfp, Sp_193931z10045, Sp_194300_miud, Sp_195260_hefh, Sp_195591z10217, Sp_196810_hqrx, Sp_197351z10455, Sp_197411z10496,
Sp_197531z10520, Sp_197531z10521, Sp_197970_duek, Sp_198230_yrna, Sp_198350_oyim, Sp_198360_rqqd, Sp_198750_exao, Sp_199031z10719, Sp_200220_facd, Sp_200400_yjea, Sp_200420_azhy, Sp_200450_kfpo, Sp_202450_gtkk, Sp_202850_kjjz, Sp_202870_yocq, Sp_202921z11311, Sp_203230_owse, Sp_203531z11595, Sp_203990_uedr, Sp_204040_aicp, Sp_204201z11707, Sp_204330_xacx, Sp_204541z11799, Sp_205670_jqwa, Sp_206330_smde,
Sp_206711z12083, Sp_206771z12112, Sp_207130_oeek, Sp_207340_yhrz, Sp_207341z12152, Sp_207481z12175, Sp_207730_ewyk, Sp_208020_nnpz, Sp_208081z12885, Sp_208121z12907, Sp_208181z13006, Sp_208231z13444, Sp_208231z13445, Sp_208331z13659, Sp_208351z13732, Sp_208491z14141, Sp_208541z14240, Sp_208571z14313, Sp_208571z14419, Sp_208581z14452, Sp_208591z14572, Sp_208710_icdi, Sp_208781z14967, Sp_208781z15048, Sp_208781z15070,
Sp_208801z15137, Sp_208801z15144, Sp_208840_zane, Sp_208951z15466, Sp_209101z15782, Sp_209211z15863, Sp_209921z16693, Sp_209941z16701, Sp_209950_djij, Sp_210380_kyjk, Sp_210560_xodr, Sp_211331z17456, Sp_212290_ffno, Sp_214861z18454, Sp_214920_sxec, Sp_215780_qcko, Sp_216551z18609
